A KEGG organism pathway
Organism: Myotis daubentonii (Daubenton's bat) (Eukaryotes > Animals > Mammals > Chiroptera)
Derived from the reference map by orthology, which does not show that the pathway is active here.

[Interactions and regulation (reference wiring, genes placed by orthology)]
  TSHB/CGA activates TSHR.
  TSHR activates 132239194 [GNAS]/132239196 [GNAS]/132240130 [GNAS] and 132212019 [GNAQ].
  132212019 [GNAQ] activates PLCB2 group (PLCB2, PLCB4, PLCB1, PLCB3).
  PLCB2 group activates Diacylglycerol and D-myo-Inositol 1,4,5-trisphosphate.
  D-myo-Inositol 1,4,5-trisphosphate activates ITPR1/ITPR2/ITPR3.
  Diacylglycerol activates PRKCA/PRKCB/PRKCG.
  PRKCA/PRKCB/PRKCG activates PAX8 and CREB1 group (CREB1, ATF2, ATF4, CREB3, CREB3L4, CREB3L3, CREB3L1, CREB3L2, CREB5, ATF6B).
  CREB1 group induces expression of TG.
  PAX8 induces expression of TG.
  132239194 [GNAS]/132239196 [GNAS]/132240130 [GNAS] activates ADCY1 group (ADCY1, ADCY2, ADCY3, ADCY4, ADCY5, ADCY6, ADCY7, ADCY8, ADCY9).
  ADCY1 group activates 3',5'-Cyclic AMP.
  3',5'-Cyclic AMP activates PRKACB/PRKACA.
  PRKACB/PRKACA activates PAX8 and CREB1 group.
  132218103 [ASGR1] binds TG.
  DUOXA2 activates DUOX1/DUOX2.
  3-Iodo-L-tyrosine binds TG.
  3,5-Diiodo-L-tyrosine binds TG.
  Triiodothyronine binds TG.
  Thyroxine binds TG.
  LRP2 binds TG.

[Genes]
  GSR (132228667): glutathione reductase (NADPH) [K00383; EC 1.8.1.7]
  TPO (132213679): thyroid peroxidase [K00431; EC 1.11.1.8]
  GPX1 (132215860): glutathione peroxidase [K00432; EC 1.11.1.9]
  GPX7 (132231074): glutathione peroxidase [K00432; EC 1.11.1.9]
  GPX2 (132233225): glutathione peroxidase [K00432; EC 1.11.1.9]
  GPX8 (132233796): glutathione peroxidase [K00432; EC 1.11.1.9]
  GPX3 (132235860): glutathione peroxidase [K00432; EC 1.11.1.9]
  132236589: glutathione peroxidase [K00432; EC 1.11.1.9]
  FXYD2 (132240508): sodium/potassium-transporting ATPase subunit gamma (FXYD domain-containing ion transport regulator 2) [K01538]
  ATP1A3 (132216815): sodium/potassium-transporting ATPase subunit alpha [K01539; EC 7.2.2.13]
  ATP1A1 (132220335): sodium/potassium-transporting ATPase subunit alpha [K01539; EC 7.2.2.13]
  ATP1A2 (132220618): sodium/potassium-transporting ATPase subunit alpha [K01539; EC 7.2.2.13]
  132220619: sodium/potassium-transporting ATPase subunit alpha [K01539; EC 7.2.2.13]
  ATP1B3 (132215480): sodium/potassium-transporting ATPase subunit beta [K01540]
  ATP1B2 (132218059): sodium/potassium-transporting ATPase subunit beta [K01540]
  ATP1B1 (132220708): sodium/potassium-transporting ATPase subunit beta [K01540]
  ATP1B4 (132224182): sodium/potassium-transporting ATPase subunit beta [K01540]
  PRKCA (132218608): protein kinase C alpha type isoform X1 [K02677; EC 2.7.11.13]
  TSHR (132215479): thyrotropin receptor [K04249]
  PRKACB (132230901): cAMP-dependent protein kinase catalytic subunit beta isoform X1 [K04345; EC 2.7.11.11]
  PRKACA (132234959): cAMP-dependent protein kinase catalytic subunit alpha [K04345; EC 2.7.11.11]
  ATF4 (132226928): cyclic AMP-dependent transcription factor ATF-4 [K04374]
  ATF2 (132238509): cyclic AMP-dependent transcription factor ATF-2 isoform X1 [K04450]
  132239194: guanine nucleotide-binding protein G(s) subunit alpha [K04632]
  132239196: guanine nucleotide-binding protein G(s) subunit alpha [K04632]
  132240130: guanine nucleotide-binding protein G(s) subunit alpha [K04632]
  132212019: guanine nucleotide-binding protein G(q) subunit alpha [K04634]
  ITPR1 (132215779): inositol 1,4,5-trisphosphate receptor type 1 isoform X1 [K04958]
  ITPR2 (132227391): inositol 1,4,5-trisphosphate receptor type 2 isoform X1 [K04959]
  ITPR3 (132237456): inositol 1,4,5-trisphosphate receptor type 3 [K04960]
  TSHB (132220414): thyrotropin subunit beta [K05251]
  PLCB2 (132239051): 1-phosphatidylinositol 4,5-bisphosphate phosphodiesterase beta-2 [K05858; EC 3.1.4.11]
  PLCB4 (132239361): 1-phosphatidylinositol 4,5-bisphosphate phosphodiesterase beta-4 isoform X1 [K05858; EC 3.1.4.11]
  PLCB1 (132239363): 1-phosphatidylinositol 4,5-bisphosphate phosphodiesterase beta-1 isoform X1 [K05858; EC 3.1.4.11]
  PLCB3 (132241471): 1-phosphatidylinositol 4,5-bisphosphate phosphodiesterase beta-3 [K05858; EC 3.1.4.11]
  CREB1 (132238165): cyclic AMP-responsive element-binding protein 1 isoform X1 [K05870]
  LRP2 (132238562): low density lipoprotein-related protein 2 [K06233]
  ADCY1 (132211234): adenylate cyclase type 1 [K08041; EC 4.6.1.1]
  ADCY2 (132233655): adenylate cyclase type 2 isoform X1 [K08042; EC 4.6.1.1]
  ADCY3 (132213586): adenylate cyclase type 3 isoform X1 [K08043; EC 4.6.1.1]
  ADCY4 (132241024): adenylate cyclase type 4 isoform X1 [K08044; EC 4.6.1.1]
  ADCY5 (132230329): adenylate cyclase type 5 [K08045; EC 4.6.1.1]
  ADCY6 (132227516): adenylate cyclase type 6 isoform X1 [K08046; EC 4.6.1.1]
  ADCY7 (132217592): adenylate cyclase type 7 isoform X1 [K08047; EC 4.6.1.1]
  ADCY8 (132219755): adenylate cyclase type 8 isoform X1 [K08048; EC 4.6.1.1]
  ADCY9 (132233026): adenylate cyclase type 9 isoform X1 [K08049; EC 4.6.1.1]
  CANX (132234597): calnexin [K08054]
  CGA (132236481): glycoprotein hormones alpha chain [K08522]
  CREB5 (132243073): cyclic AMP-responsive element-binding protein 5 [K09047]
  CREB3 (132212132): cyclic AMP-responsive element-binding protein 3 [K09048]
  CREB3L4 (132220968): cyclic AMP-responsive element-binding protein 3 [K09048]
  CREB3L3 (132235181): cyclic AMP-responsive element-binding protein 3 [K09048]
  CREB3L1 (132241220): cyclic AMP-responsive element-binding protein 3 [K09048]
  CREB3L2 (132242806): cyclic AMP-responsive element-binding protein 3 [K09048]
  ATF6B (132237692): cyclic AMP-dependent transcription factor ATF-6 beta [K09049]
  PAX8 (132213114): paired box protein 8 [K09293]
  NKX2-1 (132225920): homeobox protein Nkx-2.1 [K09342]
  FOXE1 (132212178): forkhead box protein E [K09398]
  FOXE3 (132229764): forkhead box protein E [K09398]
  HSP90B1 (132227095): heat shock protein 90kDa beta [K09487]
  HSPA5 (132212385): endoplasmic reticulum chaperone BiP [K09490; EC 5.6.1.10]
  PDIA4 (132242876): protein disulfide-isomerase A4 [K09582; EC 5.3.4.1]
  132218103: asialoglycoprotein receptor 1 [K10063]
  TG (132219774): thyroglobulin [K10809]
  DUOX1 (132237894): dual oxidase [K13411; EC 1.6.3.1, 1.11.1.-]
  DUOX2 (132238003): dual oxidase [K13411; EC 1.6.3.1, 1.11.1.-]
  SLC5A5 (132234821): solute carrier family 5 (sodium/iodide cotransporter), member 5 [K14385]
  SLC26A4 (132211122): solute carrier family 26 (sodium-independent chloride/iodide transporter), member 4 [K14702]
  IYD (132236782): iodotyrosine deiodinase [K17231; EC 1.21.1.1]
  DUOXA2 (132238034): dual oxidase maturation factor 2 [K17232]
  PRKCB (132232673): protein kinase C beta type isoform X1 [K19662; EC 2.7.11.13]
  PRKCG (132216549): protein kinase C gamma type [K19663; EC 2.7.11.13]
  TTR (132240050): transthyretin [K20731]
  SERPINA7 (132224286): thyroxine-binding globulin [K20734]

The pathway described above: Thyroid hormone synthesis - Myotis daubentonii (Daubenton's bat)
KEGG pathway mdt04918
Class: Organismal Systems > Endocrine system
